L-valine biosynthesis in Pelagerythrobacter aerophilus

Class: Amino-acid biosynthesis. Proteins placed by automatic annotation (unreviewed entries).

Sub-pathway: L-valine from pyruvate
Step 1 of 4: acetolactate synthase (EC 2.2.1.6). Genes: ilvB (D2V04_05710, A0A418NJI1), D2V04_05715 (A0A418NJZ5)
  2 pyruvate + H(+) = (2S)-2-acetolactate + CO2 [RHEA:25249]
Step 2 of 4: ketol-acid reductoisomerase (NADP(+)) (EC 1.1.1.86); ketol-acid reductoisomerase [NAD(P)(+)] (EC 1.1.1.383). Genes: ilvC (D2V04_05720, A0A418NKC6)
  (2R)-2,3-dihydroxy-3-methylbutanoate + NADP(+) = (2S)-2-acetolactate + NADPH + H(+) [RHEA:22068]
  (2R,3R)-2,3-dihydroxy-3-methylpentanoate + NADP(+) = (S)-2-ethyl-2-hydroxy-3-oxobutanoate + NADPH + H(+) [RHEA:13493]
Step 3 of 4: dihydroxy-acid dehydratase (EC 4.2.1.9). Genes: ilvD (D2V04_07595, A0A418NI76)
  (2R)-2,3-dihydroxy-3-methylbutanoate = 3-methyl-2-oxobutanoate + H2O [RHEA:24809]
  (2R,3R)-2,3-dihydroxy-3-methylpentanoate = (S)-3-methyl-2-oxopentanoate + H2O [RHEA:27694]
Step 4 of 4: branched-chain-amino-acid transaminase (EC 2.6.1.42). Genes: D2V04_10115 (A0A418NI52)
  L-leucine + 2-oxoglutarate = 4-methyl-2-oxopentanoate + L-glutamate [RHEA:18321]
  L-isoleucine + 2-oxoglutarate = (S)-3-methyl-2-oxopentanoate + L-glutamate [RHEA:24801]
  L-valine + 2-oxoglutarate = 3-methyl-2-oxobutanoate + L-glutamate [RHEA:24813]
